Urea degradation in Acinetobacter marinus

Class: Nitrogen metabolism. Proteins placed by automatic annotation (unreviewed entries).

Sub-pathway: CO(2) and NH(3) from urea (urease route)
Step 1 of 1: urease (EC 3.5.1.5). Genes: ureA (SAMN05421749_103419, A0A1G6JPZ8), ureC (SAMN05421749_103421, A0A1G6JQ86), ureB (SAMN05421749_103420, A0A1G6JQX7)
  urea + 2 H2O + H(+) = hydrogencarbonate + 2 NH4(+) [RHEA:20557]
